Vitamin B12 metabolism in Pantoea sp YR343
Subsystem of AGORA2 Pantoea sp YR343, a genome-scale metabolic model of Pantoea sp YR343, version 2.01. It holds 11 reactions and 6 genes.
Reactions are grouped by the subsystem they have in other AGORA2 strains.

1. Cobinamide adenyltransferase (CBIAT), EC 2.5.1.17
   ATP + Cobinamide + H+ ⇌ Adenosyl cobinamide + triphosphate(5-)  (cytoplasm)
   Genes: PMI39_RS13075

2. Adenosyl cobinamide kinase (ADOCBIK), EC 2.7.1.156
   Adenosyl cobinamide + ATP → Adenosyl cobinamide phosphate + ADP + H+  (cytoplasm)

3. Adenosyl cobinamide phosphate guanyltransferase (ACBIPGT), EC 2.7.1.156
   Adenosyl cobinamide phosphate + GTP + H+ → Adenosine-GDP-cobinamide + Diphosphate  (cytoplasm)

4. Adenosylcobalamin 5-phosphate synthase (ADOCBLS), EC 3.1.3.73
   Adenosine-GDP-cobinamide + N1-(alpha-D-ribosyl)-5,6-dimethylbenzimidazole → Adenosylcobalamin + GMP + H+  (cytoplasm)

5. Oxygen Independent coproporphyrinogen-III oxidase (CPPPGO2), EC 1.3.99.22
   2 S-Adenosyl-L-methionine + Coproporphyrinogen III → 2 CO2 + 2 5-Deoxyadenosine + 2 L-methionine + Protoporphyrinogen IX  (cytoplasm)
   Genes: PMI39_RS21570

6. protoporphyrinogen oxidase (anaerobic) (PPPGO3), EC 1.3.3.4
   3 Fumarate + Protoporphyrinogen IX → Protoporphyrin + 3 Succinate  (cytoplasm)
   Genes: PMI39_RS11600

7. cob(I)yrinic acid a,c-diamide adenosyltransferase (CYRDAAT), EC 2.5.1.17
   ATP + Cob(I)yrinate a,c diamide + H+ → Adenosyl cobyrinate diamide + triphosphate(5-)  (cytoplasm)
   Genes: PMI39_RS13075

8. alpha-ribazole 5-phosphate phosphatase (RZ5PP), EC 3.1.3.-
   N1-(5-Phospho-alpha-D-ribosyl)-5,6-dimethylbenzimidazole + H2O → phosphate + N1-(alpha-D-ribosyl)-5,6-dimethylbenzimidazole  (cytoplasm)

9. sirohydrochlorin ferrochelatase (SHCHF), EC 2.1.1.107, 1.3.1.76, 4.99.1.4
   Fe2+ + sirohydrochlorin → 3 H+ + Siroheme  (cytoplasm)
   Genes: PMI39_RS01275 or PMI39_RS07965

10. S adenosyl L methionine uroporphyrinogen III C methyltransferase (UPP3MT3)
   S-Adenosyl-L-methionine + Uroporphyrinogen III ⇌ S-Adenosyl-L-homocysteine + H+ + Precorrin 1  (cytoplasm)
   Genes: PMI39_RS07965 or PMI39_RS01275 or PMI39_RS15630

11. S adenosyl L methionine precorrin 1 C methyltransferase (P1CM)
   S-Adenosyl-L-methionine + Precorrin 1 ⇌ S-Adenosyl-L-homocysteine + dihydrosirohydrochlorin  (cytoplasm)
   Genes: PMI39_RS07965 or PMI39_RS01275 or PMI39_RS15630